EMBL GEMs Thalassospira alkalitolerans JCM 18968: Membrane bioenergetics
Organism: Thalassospira alkalitolerans JCM 18968
3 reactions and 1 gene.
The model file names no subsystems; reactions are grouped by the subsystem or pathway that their identifiers have in BiGG, VMH, KEGG or MetaCyc, so a group may be only a fragment of its pathway.

reaction | equation | compartment | EC | gene rule | PMID
FMNRy: FMN reductase  NADPH dependent | FMN + H+ + Nicotinamide adenine dinucleotide phosphate - reduced -> Nicotinamide adenine dinucleotide phosphate + Flavin mononucleotide reduced | cytosol | - | - | -
CYTB_B3: Menauinol oxidase  72 protons | 4 H+ [cytosol] + 0.5 O2 [cytosol] + Menaquinol 7 [cytosol] -> H2O [cytosol] + 4 H+ [extracellular space] + Menaquinone 7 [cytosol] | several | - | - | -
NADH4: NADH dehydrogenase  Menaquinone 7  no proton | H+ + Nicotinamide adenine dinucleotide - reduced + Menaquinone 7 -> Nicotinamide adenine dinucleotide + Menaquinol 7 | cytosol | - | WP_085618486.1 | -